EMBL GEMs Actinoplanes utahensis NRRL 12052: Fatty acid activation
Organism: Actinoplanes utahensis NRRL 12052
6 reactions and 8 genes.
The model file names no subsystems; reactions are grouped by the subsystem or pathway that their identifiers have in BiGG, VMH, KEGG or MetaCyc, so a group may be only a fragment of its pathway.

reaction | equation | compartment | EC | gene rule | PMID
FACOAL160: Fatty acid  CoA ligase  hexadecanoate | ATP + CoA + Hexadecanoate (n-C16:0) → AMP + Palmitoyl-CoA (n-C16:0CoA) + Diphosphate | cytosol | 6.2.1.3 | WP_043523793.1 or WP_043525084.1 or WP_043525606.1 or WP_043527222.1 or WP_043533701.1 or WP_052164683.1 or WP_083998876.1 or WP_083999691.1 | -
FACOAL161: Fatty acid  CoA ligase  hexadecenoate | ATP + CoA + Hexadecenoate (n-C16:1) → AMP + Hexadecenoyl-CoA (n-C16:1CoA) + Diphosphate | cytosol | - | WP_043525606.1 or WP_043527222.1 or WP_043533701.1 or WP_083998876.1 or WP_083999691.1 | -
FACOAL180: Fatty acid  CoA ligase  octadecanoate | ATP + CoA + Octadecanoate (n-C18:0) → AMP + Diphosphate + Stearoyl-CoA (n-C18:0CoA) | cytosol | 6.2.1.3 | WP_083999691.1 | -
FACOAL181: Fatty acid  CoA ligase  octadecenoate | ATP + CoA + Octadecenoate (n-C18:1) → AMP + Octadecenoyl-CoA (n-C18:1CoA) + Diphosphate | cytosol | - | WP_043525606.1 or WP_043527222.1 or WP_043533701.1 or WP_083998876.1 or WP_083999691.1 | -
FACOAL200: Fatty-acid--CoA ligase | ATP + CoA + Arachidic acid → AMP + Diphosphate + Arachidyl coenzyme A | cytosol | - | WP_083999691.1 | -
FACOAL80: Fatty-acid--CoA ligase (octanoate) | ATP + CoA + Octanoate (n-C8:0) → AMP + Octanoyl-CoA (n-C8:0CoA) + Diphosphate | cytosol | 6.2.1.3 | WP_083999691.1 | -

Genes: WP_043523793.1, WP_043525084.1, WP_043525606.1, WP_043527222.1, WP_043533701.1, WP_052164683.1, WP_083998876.1, WP_083999691.1